Lipopolysaccharide biosynthesis in Bradyrhizobium cytisi

Class: Bacterial outer membrane biogenesis. Proteins placed by automatic annotation (unreviewed entries).

Member: 3-deoxy-8-phosphooctulonate synthase (EC 2.5.1.55). Genes: kdsA (FXB38_25715, A0A5S4WG68)
  D-arabinose 5-phosphate + phosphoenolpyruvate + H2O = 3-deoxy-alpha-D-manno-2-octulosonate-8-phosphate + phosphate [RHEA:14053]
